PlantSEED subsystem: Photorespiration (oxidative C2 cycle)

Organism: Eutrema salsugineum. PlantSEED functional roles with their genes and reactions; genes were assigned by protein similarity to curated Arabidopsis enzymes.

Ribulose bisphosphate carboxylase large chain (EC 4.1.1.39)
  genes: Thhalv10010325m
  O2 + D-Ribulose 1,5-bisphosphate => 2 H+ + 3-Phosphoglycerate + 2-Phosphoglycolate
  H2O + CO2 + D-Ribulose 1,5-bisphosphate <=> 2 H+ + 2 3-Phosphoglycerate
Ribulose bisphosphate carboxylase small chain (EC 4.1.1.39)
  genes: Thhalv10019199m, Thhalv10027955m, Thhalv10019202m
  O2 + D-Ribulose 1,5-bisphosphate => 2 H+ + 3-Phosphoglycerate + 2-Phosphoglycolate
  H2O + CO2 + D-Ribulose 1,5-bisphosphate <=> 2 H+ + 2 3-Phosphoglycerate
D-glycerate 3-kinase (EC 2.7.1.31), plant type
  genes: Thhalv10018540m
  ATP + Glycerate <=> ADP + H+ + 3-Phosphoglycerate
Glutamate-glyoxylate aminotransferase (EC 2.6.1.4)
  genes: Thhalv10007514m, Thhalv10018474m
  2-Oxoglutarate + Glycine <=> L-Glutamate + Glyoxalate
L-alanine:glyoxylate aminotransferase (EC 2.6.1.44)
  genes: Thhalv10007514m, Thhalv10018474m, Thhalv10025073m, Thhalv10016589m, Thhalv10022711m
  2-Oxoglutarate + Glycine <=> L-Glutamate + Glyoxalate
  L-Alanine + Glyoxalate <=> Pyruvate + Glycine
Glycolate oxidase (EC 1.1.3.15)
  genes: Thhalv10020996m, Thhalv10018744m, Thhalv10020979m, Thhalv10020982m, Thhalv10025514m
  O2 + Glycolate => H2O2 + Glyoxalate
Serine--glyoxylate aminotransferase (EC 2.6.1.45)
  genes: Thhalv10022711m
  Glyoxalate + L-Serine <=> Glycine + Hydroxypyruvate
NADH-dependent hydroxypyruvate reductase (EC 1.1.1.29)
  genes: Thhalv10018534m
  NAD + Glycerate <=> NADH + H+ + Hydroxypyruvate
5,10-methenyltetrahydrofolate to 5-formyltetrahydrofolate hydrolase
  genes: Thhalv10024934m, Thhalv10007136m, Thhalv10003888m, Thhalv10018408m, Thhalv10025102m, Thhalv10024908m, Thhalv10024909m
  H2O + 5-10-Methenyltetrahydrofolate <=> H+ + 5-Formyltetrahydrofolate
Phosphoglycolate phosphatase (EC 3.1.3.18)
  genes: Thhalv10000974m, Thhalv10027809m
  H2O + 2-Phosphoglycolate => Phosphate + Glycolate
Serine hydroxymethyltransferase (EC 2.1.2.1)
  genes: Thhalv10024934m, Thhalv10007136m, Thhalv10003888m, Thhalv10018408m, Thhalv10025102m, Thhalv10024908m, Thhalv10024909m
  H2O + Glycine + 5-10-Methylenetetrahydrofolate <=> L-Serine + Tetrahydrofolate
Aminomethyltransferase (glycine cleavage system T protein) (EC 2.1.2.10)
  genes: Thhalv10007781m
  NAD + Glycine + Tetrahydrofolate <=> NADH + CO2 + NH3 + 5-10-Methylenetetrahydrofolate
Dihydrolipoamide dehydrogenase of glycine cleavage system, L protein (EC 1.8.1.4)
  genes: Thhalv10011408m, Thhalv10020551m
  NAD + Glycine + Tetrahydrofolate <=> NADH + CO2 + NH3 + 5-10-Methylenetetrahydrofolate
Glycine cleavage system H protein
  genes: Thhalv10008944m, Thhalv10017333m, Thhalv10017361m
  NAD + Glycine + Tetrahydrofolate <=> NADH + CO2 + NH3 + 5-10-Methylenetetrahydrofolate
Glycine dehydrogenase [decarboxylating] (glycine cleavage system P protein) (EC 1.4.4.2)
  genes: Thhalv10001891m, Thhalv10024257m
  NAD + Glycine + Tetrahydrofolate <=> NADH + CO2 + NH3 + 5-10-Methylenetetrahydrofolate

Class: Central Carbon

MetaCyc pathways covered: photorespiration